Agrobacterium vitis VAR03-1
===========================

Carbohydrate-active enzymes of this genome, by CAZy family (locus or protein name [GenBank protein]).
Taxonomy ID: 373
Lineage: cellular organisms; Bacteria; Pseudomonadati; Pseudomonadota; Alphaproteobacteria; Hyphomicrobiales; Rhizobiaceae; Gillisella
Glycoside Hydrolases (GH) in 62 proteins; GlycosylTransferases (GT) in 65 proteins; Polysaccharide Lyases (PL) in 1 proteins; Carbohydrate Esterases (CE) in 3 proteins; Carbohydrate-Binding Modules (CBM) in 9 proteins

GH1
  RvVAR031_30990 (BgL) [BCH55489.1]
  RvVAR031_38000 [BCH56190.1]
GH2
  RvVAR031_40940 (LacZ) [BCH56444.1]
  RvVAR031_32130 [BCH55603.1]
  RvVAR031_20380 (ManA) [BCH54428.1]
GH3
  RvVAR031_04660 [BCH52856.1]
  RvVAR031_36940 [BCH56084.1]
  RvVAR031_22620 (fragment) [BCH54652.1]
GH4
  RvVAR031_38280 [BCH56218.1]
  RvVAR031_38230 [BCH56213.1]
GH5
  RvVAR031_32200 (EgL) [BCH55610.1]
GH13
  RvVAR031_26560 (Agla_2) [BCH55046.1]
  RvVAR031_42130 [BCH56563.1]
  RvVAR031_41380 [BCH56488.1]
  RvVAR031_09480 (Agla_1) [BCH53338.1]
GH15
  RvVAR031_pl02260 (CgA) [BCH56895.1]
GH16
  RvVAR031_00140 (ExoK) [BCH52404.1]
  RvVAR031_36660 (ExsH) [BCH56056.1]
GH19
  RvVAR031_13280 [BCH53718.1]
  RvVAR031_22810 [BCH54671.1]
  RvVAR031_28980 [BCH55288.1]
GH20
  RvVAR031_36880 [BCH56078.1]
GH23
  RvVAR031_24360 [BCH54826.1]
  RvVAR031_14040 [BCH53794.1]
  RvVAR031_24310 [BCH54821.1]
  RvVAR031_35940 [BCH55984.1]
GH24
  RvVAR031_35900 [BCH55980.1]
GH25
  RvVAR031_24400 [BCH54830.1]
GH28
  RvVAR031_33430 [BCH55733.1]
  RvVAR031_14460 (PglA) [BCH53836.1]
GH36
  RvVAR031_33250 [BCH55715.1]
GH38
  RvVAR031_pl01920 [BCH56861.1]
  RvVAR031_pl02640 [BCH56933.1]
  RvVAR031_42230 [BCH56573.1]
GH42
  RvVAR031_33270 [BCH55717.1]
GH43+CBM91
  RvVAR031_20340 (XynA) [BCH54424.1]
GH51
  RvVAR031_32980 [BCH55688.1]
GH77
  RvVAR031_42150 [BCH56565.1]
GH88
  RvVAR031_pl01820 (UgL) [BCH56851.1]
GH95
  RvVAR031_38470 [BCH56237.1]
GH102
  RvVAR031_03870 (MltA) [BCH52777.1]
GH103
  RvVAR031_03510 [BCH52741.1]
  RvVAR031_24410 (Mltb_1) [BCH54831.1]
  RvVAR031_05070 [BCH52897.1]
  RvVAR031_30250 (Mltb_2) [BCH55415.1]
GH105
  RvVAR031_09910 [BCH53381.1]
  RvVAR031_33420 [BCH55732.1]
  RvVAR031_32440 [BCH55634.1]
GH130
  RvVAR031_40230 [BCH56373.1]
GH151
  RvVAR031_38480 [BCH56238.1]
GH154
  RvVAR031_pl01860 [BCH56855.1]
GHnc
  RvVAR031_29220 [BCH55312.1]
  RvVAR031_09250 [BCH53315.1]
GHnc+GH13
  RvVAR031_42140 (GlgE) [BCH56564.1]
GT1
  RvVAR031_31830 (RedA) [BCH55573.1]
  RvVAR031_33100 (UgT) [BCH55700.1]
  RvVAR031_31850 (fragment) [BCH55575.1]
GT2
  RvVAR031_00170 (ExoM) [BCH52407.1]
  RvVAR031_00160 [BCH52406.1]
  RvVAR031_00090 [BCH52399.1]
  RvVAR031_00180 (ExoO) [BCH52408.1]
  RvVAR031_00110 (ExoW) [BCH52401.1]
  RvVAR031_16710 [BCH54061.1]
  RvVAR031_04950 [BCH52885.1]
  RvVAR031_28510 [BCH55241.1]
  RvVAR031_pl05200 (ExoW) [BCH57189.1]
  RvVAR031_21240 [BCH54514.1]
  RvVAR031_13900 [BCH53780.1]
  RvVAR031_08890 (RfbN) [BCH53279.1]
  RvVAR031_14510 [BCH53841.1]
  RvVAR031_08720 [BCH53262.1]
  RvVAR031_41870 (CelA) [BCH56537.1]
  RvVAR031_08310 [BCH53221.1]
GT4
  RvVAR031_25280 (LpcC) [BCH54918.1]
  RvVAR031_15840 [BCH53974.1]
  RvVAR031_18030 [BCH54193.1]
  RvVAR031_32170 (GumH) [BCH55607.1]
  RvVAR031_31920 [BCH55582.1]
  RvVAR031_26570 [BCH55047.1]
  RvVAR031_31840 (RedB) [BCH55574.1]
  RvVAR031_40240 [BCH56374.1]
  RvVAR031_15810 [BCH53971.1]
  RvVAR031_31280 [BCH55518.1]
  RvVAR031_pl02330 [BCH56902.1]
  RvVAR031_33760 [BCH55766.1]
GT5
  RvVAR031_30510 (Glga1) [BCH55441.1]
  RvVAR031_37460 (Glga1) [BCH56136.1]
GT19
  RvVAR031_21400 (LpxB) [BCH54530.1]
GT20
  RvVAR031_06710 (OtsA) [BCH53061.1]
GT25
  RvVAR031_25290 [BCH54919.1]
GT26
  RvVAR031_09410 [BCH53331.1]
GT28
  RvVAR031_24200 (MurG) [BCH54810.1]
GT30
  RvVAR031_10090 (KdtA) [BCH53399.1]
GT35
  RvVAR031_30480 (GlgP) [BCH55438.1]
GT41
  RvVAR031_02310 [BCH52621.1]
  RvVAR031_12040 [BCH53594.1]
  RvVAR031_12030 [BCH53593.1]
  RvVAR031_20330 [BCH54423.1]
  RvVAR031_25000 [BCH54890.1]
  RvVAR031_11520 [BCH53542.1]
  RvVAR031_11500 [BCH53540.1]
  RvVAR031_20320 [BCH54422.1]
  RvVAR031_21950 [BCH54585.1]
  RvVAR031_12050 [BCH53595.1]
GT51
  RvVAR031_03290 (MtgA) [BCH52719.1]
  RvVAR031_06170 (PbpC) [BCH53007.1]
  RvVAR031_16870 (Mrca1) [BCH54077.1]
  RvVAR031_13210 [BCH53711.1]
  RvVAR031_31800 [BCH55570.1]
GT70
  RvVAR031_32160 [BCH55606.1]
GT83
  RvVAR031_13890 [BCH53779.1]
GT84+GH189+GH94
  RvVAR031_03580 (ChvB) [BCH52748.1]
GT102
  RvVAR031_15950 [BCH53985.1]
  RvVAR031_15940 [BCH53984.1]
GT119
  RvVAR031_24210 (FtsW) [BCH54811.1]
GTnc
  RvVAR031_27730 [BCH55163.1]
  RvVAR031_10350 [BCH53425.1]
  RvVAR031_08900 [BCH53280.1]
  RvVAR031_18020 [BCH54192.1]
PL33
  RvVAR031_pl01790 [BCH56848.1]
CE4
  RvVAR031_27010 [BCH55091.1]
CE9
  RvVAR031_36740 (NagA) [BCH56064.1]
CE11
  RvVAR031_24110 (LpxC) [BCH54801.1]
CBM48+GH13
  RvVAR031_42120 (Glgb1) [BCH56562.1]
  RvVAR031_07980 [BCH53188.1]
  RvVAR031_41370 (TreZ) [BCH56487.1]
  RvVAR031_30490 (GlgB) [BCH55439.1]
  RvVAR031_30530 (GlgX) [BCH55443.1]
CBM50
  RvVAR031_14350 [BCH53825.1]
  RvVAR031_30120 [BCH55402.1]
  RvVAR031_22530 [BCH54643.1]